MapMan bin: RNA processing > organelle machinery > ribonuclease activities
Species: Oropetium thomaeum
Database: MapMan bin assignment (PLAZA 5.0)
Identifier: 16.11.1
Parent bin: RNA processing > organelle machinery
Child terms with annotated genes: RNA processing > organelle machinery > ribonuclease activities > polynucleotide phosphorylase (PNP) (2); RNA processing > organelle machinery > ribonuclease activities > exoribonuclease (RNase R) (1); RNA processing > organelle machinery > ribonuclease activities > endoribonuclease (RNase E) (1); RNA processing > organelle machinery > ribonuclease activities > exo-/endoribonuclease (RNase J) (1); RNA processing > organelle machinery > ribonuclease activities > endoribonuclease (CSP41) (2); RNA processing > organelle machinery > ribonuclease activities > exoribonuclease (ERIL) (1); RNA processing > organelle machinery > ribonuclease activities > endoribonuclease (MNU) (1); RNA processing > organelle machinery > ribonuclease activities > endoribonuclease (RNC3/4) (1); RNA processing > organelle machinery > ribonuclease activities > endoribonuclease (YbeY) (2)

RNA processing > organelle machinery > ribonuclease activities > polynucleotide phosphorylase (PNP) (2):
Ot_Chr1_gn31605, Ot_Chr7_g09538

RNA processing > organelle machinery > ribonuclease activities > exoribonuclease (RNase R) (1):
Ot_Chr3_g18852

RNA processing > organelle machinery > ribonuclease activities > endoribonuclease (RNase E) (1):
Ot_Chr4_g08486

RNA processing > organelle machinery > ribonuclease activities > exo-/endoribonuclease (RNase J) (1):
Ot_Chr1_g11384

RNA processing > organelle machinery > ribonuclease activities > endoribonuclease (CSP41) (2):
Ot_Chr10_g26480, Ot_Chr7_g04761

RNA processing > organelle machinery > ribonuclease activities > exoribonuclease (ERIL) (1):
Ot_Chr2_g06255

RNA processing > organelle machinery > ribonuclease activities > endoribonuclease (MNU) (1):
Ot_Chr2_g10881

RNA processing > organelle machinery > ribonuclease activities > endoribonuclease (RNC3/4) (1):
Ot_Chr3_g22972

RNA processing > organelle machinery > ribonuclease activities > endoribonuclease (YbeY) (2):
Ot_Chr1_g18953, Ot_Chr3_g12438
